A KEGG organism pathway
Organism: Schizophyllum commune (Eukaryotes > Fungi > Basidiomycetes > Agaricomycetes)
Genes are placed on KEGG's reference pathway by orthology. The organism may not use every step.

[Genes]
- SCHCODRAFT_073589 (SCHCO_073589): DNA-dependent RNA polymerase II second largest subunit [K03010; EC 2.7.7.6]
- SCHCODRAFT_02609130 (SCHCO_02609130): beta and beta-prime subunits of DNA dependent RNA-polymerase [K03006; EC 2.7.7.6]
- SCHCODRAFT_02637967 (SCHCO_02637967): uncharacterized protein [K03008]
- SCHCODRAFT_02699242 (SCHCO_02699242): uncharacterized protein [K03012]
- SCHCODRAFT_02620320 (SCHCO_02620320): uncharacterized protein [K03015]
- SCHCODRAFT_02628233 (SCHCO_02628233): uncharacterized protein [K03017]
- SCHCODRAFT_02638635 (SCHCO_02638635): beta and beta-prime subunits of DNA dependent RNA-polymerase [K03021; EC 2.7.7.6]
- SCHCODRAFT_02645875 (SCHCO_02645875): beta and beta-prime subunits of DNA dependent RNA-polymerase [K03018; EC 2.7.7.6]
- SCHCODRAFT_02055254 (SCHCO_02055254): RBP11-like subunits of RNA polymerase [K03020]
- SCHCODRAFT_02575395 (SCHCO_02575395): uncharacterized protein [K03027]
- SCHCODRAFT_014169 (SCHCO_014169): uncharacterized protein [K03023]
- SCHCODRAFT_02637252 (SCHCO_02637252): uncharacterized protein [K03026]
- SCHCODRAFT_02609885 (SCHCO_02609885): uncharacterized protein [K14721]
- SCHCODRAFT_02667187 (SCHCO_02667187): uncharacterized protein [K03025]
- SCHCODRAFT_02681137 (SCHCO_02681137): uncharacterized protein [K03024]
- SCHCODRAFT_02496082 (SCHCO_02496082): uncharacterized protein [K03022]
- SCHCODRAFT_02614304 (SCHCO_02614304): uncharacterized protein [K25304]
- SCHCODRAFT_01107091 (SCHCO_01107091): uncharacterized protein [K03019]
- SCHCODRAFT_02622382 (SCHCO_02622382): beta and beta-prime subunits of DNA dependent RNA-polymerase [K03002; EC 2.7.7.6]
- SCHCODRAFT_02623118 (SCHCO_02623118): beta and beta-prime subunits of DNA dependent RNA-polymerase [K02999; EC 2.7.7.6]
- SCHCODRAFT_02608999 (SCHCO_02608999): DNA-directed RNA polymerase I kDa polypeptide [K03000]
- SCHCODRAFT_016308 (SCHCO_016308): uncharacterized protein [K03004]
- SCHCODRAFT_02639030 (SCHCO_02639030): RNA polymerase I associated factor, A49-like protein [K03005]
- SCHCODRAFT_02627153 (SCHCO_02627153): RPB5 subunit of DNA-directed RNA polymerase [K03013]
- SCHCODRAFT_02610358 (SCHCO_02610358): RNA polymerase Rpb6 [K03014]
- SCHCODRAFT_02609938 (SCHCO_02609938): this pathway [K03016]
- SCHCODRAFT_02623624 (SCHCO_02623624): uncharacterized protein [K03009]
- SCHCODRAFT_02483929 (SCHCO_02483929): uncharacterized protein [K03007]

Name of this pathway: RNA polymerase - Schizophyllum commune
KEGG pathway scm03020
Class: Genetic Information Processing > Transcription
